# Pseudonocardia sp. EC080625-04

Carbohydrate-active enzymes of this genome, by CAZy family (locus or protein name [GenBank protein]).
Taxonomy ID: 1096868
Lineage: cellular organisms; Bacteria; Bacillati; Actinomycetota; Actinomycetes; Pseudonocardiales; Pseudonocardiaceae; Pseudonocardia; unclassified Pseudonocardia
Glycoside Hydrolases (GH) in 25 proteins; GlycosylTransferases (GT) in 44 proteins; Carbohydrate Esterases (CE) in 8 proteins; Carbohydrate-Binding Modules (CBM) in 5 proteins

GH3
  FRP1_19990 [ALE74667.1]
  FRP1_06390 [ALE72827.1]
GH13
  FRP1_03585 [ALE75976.1]
  FRP1_03595 [ALE72431.1]
  FRP1_20505 [ALE74735.1]
  FRP1_05760 [ALE76045.1]
  FRP1_15125 [ALE74020.1]
GH15
  FRP1_22815 [ALE76595.1]
GH33
  FRP1_05880 [ALE76048.1]
GH42
  FRP1_27760 [ALE75723.1]
GH57
  FRP1_03735 [ALE72450.1]
GH65
  FRP1_10895 [ALE73448.1]
GH183
  FRP1_08560 [ALE73134.1]
GH184
  FRP1_27045 [ALE75625.1]
  FRP1_30510 [ALE77030.1]
GHnc
  FRP1_04095 [ALE72497.1]
  FRP1_27530 [ALE76741.1]
  FRP1_04430 (fragment) [ALE72545.1]
  FRP1_16165 [ALE74165.1]
  FRP1_22610 [ALE76589.1]
GHnc+CBM50
  FRP1_28620 [ALE75842.1]
  FRP1_28640 [ALE75845.1]
GT1
  FRP1_25810 [ALE75454.1]
  FRP1_25080 [ALE76664.1]
  FRP1_17065 [ALE74281.1]
GT2
  FRP1_25645 [ALE76684.1]
  FRP1_11985 [ALE73597.1]
  FRP1_04945 [ALE76017.1]
  FRP1_25700 [ALE76686.1]
  FRP1_25780 [ALE75450.1]
  FRP1_02675 [ALE75938.1]
  FRP1_04195 [ALE72511.1]
  FRP1_19480 [ALE76495.1]
  FRP1_25555 [ALE75418.1]
  FRP1_26670 [ALE75574.1]
  FRP1_00670 [ALE75875.1]
  FRP1_25630 [ALE75429.1]
  FRP1_24860 [ALE75337.1]
  FRP1_25690 [ALE75438.1]
GT4
  FRP1_04340 [ALE72532.1]
  FRP1_04100 [ALE72498.1]
  FRP1_04185 [ALE72509.1]
  FRP1_00890 [ALE72055.1]
  FRP1_04210 [ALE72514.1]
  FRP1_06975 [ALE72910.1]
  FRP1_06405 [ALE72829.1]
  FRP1_22030 [ALE74944.1]
  FRP1_25040 [ALE76662.1]
  FRP1_04200 [ALE72512.1]
  FRP1_03730 [ALE72449.1]
  FRP1_01250 [ALE75890.1]
  FRP1_07235 [ALE72947.1]
GT20
  FRP1_28130 [ALE75777.1]
GT28
  FRP1_15545 [ALE76359.1]
GT35
  FRP1_03615 [ALE72433.1]
GT39
  FRP1_22840 [ALE75052.1]
GT51
  FRP1_28120 [ALE76755.1]
  FRP1_27350 [ALE76736.1]
GT53
  FRP1_06770 [ALE72883.1]
  FRP1_11215 [ALE76218.1]
GT81
  FRP1_22050 [ALE74947.1]
GT85
  FRP1_25680 [ALE75436.1]
GT87
  FRP1_14015 [ALE73876.1]
GT119
  FRP1_15560 [ALE74085.1]
  FRP1_04790 [ALE72597.1]
  FRP1_26070 [ALE75485.1]
CE1
  FRP1_14890 [ALE76340.1]
CE9
  FRP1_12375 [ALE76257.1]
CE14
  FRP1_20400 [ALE74725.1]
  FRP1_22120 [ALE74955.1]
  FRP1_13010 [ALE76277.1]
  FRP1_22420 [ALE76580.1]
CE15
  FRP1_07815 [ALE76107.1]
  FRP1_30535 [ALE77052.1]
CBM48+GH13
  FRP1_03625 [ALE72435.1]
  FRP1_15135 [ALE74021.1]
  FRP1_15120 [ALE74019.1]